# Cytoskeleton organisation > microfilament network > actin polymerisation > Arp2/3 actin polymerization initiation complex > component ArpC4

Organism: Physcomitrium patens
Source: MapMan bin assignment (MapMan store resource 542)

Genes assigned to this bin (1):
- pp3c3_19880v3.1

Identifier: 20.2.2.1.6
Parent bin: Cytoskeleton organisation > microfilament network > actin polymerisation > Arp2/3 actin polymerization initiation complex
